Chorismate biosynthesis in Streptomyces mangrovisoli

Class: Metabolic intermediate biosynthesis. Proteins placed by automatic annotation (unreviewed entries).

Sub-pathway: chorismate from D-erythrose 4-phosphate and phosphoenolpyruvate
Step 1 of 7: 3-deoxy-7-phosphoheptulonate synthase (EC 2.5.1.54). Genes: WN71_006180 (A0A1J4P4W8)
  D-erythrose 4-phosphate + phosphoenolpyruvate + H2O = 7-phospho-2-dehydro-3-deoxy-D-arabino-heptonate + phosphate [RHEA:14717]
Step 2 of 7: 3-dehydroquinate synthase (EC 4.2.3.4). Genes: aroB (WN71_016825, A0A1J4NZY4)
  7-phospho-2-dehydro-3-deoxy-D-arabino-heptonate = 3-dehydroquinate + phosphate [RHEA:21968]
Step 3 of 7: 3-dehydroquinate dehydratase (EC 4.2.1.10). Genes: aroQ (WN71_004370, A0A1J4P341)
  3-dehydroquinate = 3-dehydroshikimate + H2O [RHEA:21096]
Step 6 of 7: 3-phosphoshikimate 1-carboxyvinyltransferase (EC 2.5.1.19). Genes: aroA (WN71_015145, A0A1J4NXH2)
  3-phosphoshikimate + phosphoenolpyruvate = 5-O-(1-carboxyvinyl)-3-phosphoshikimate + phosphate [RHEA:21256]
Step 7 of 7: chorismate synthase (EC 4.2.3.5). Genes: aroC (WN71_016830, A0A1J4NVY8)
  5-O-(1-carboxyvinyl)-3-phosphoshikimate = chorismate + phosphate [RHEA:21020]
